RNA degradation - Uloborus diversus
KEGG pathway udv03018
Organism: Uloborus diversus (Eukaryotes > Animals > other Arthropods > Chelicerates)
Genes are placed on KEGG's reference pathway by orthology. The organism may not use every step.
Only part of this genome's gene assignments is listed here.
Class: Genetic Information Processing > Folding, sorting and degradation

## Interactions and regulation (reference wiring, genes placed by orthology)
Key: -> activation, -| inhibition, => induced expression, =| repressed expression, --- binding, -+- dissociation, ..> indirect effect, -/- lost interaction, ... state change.
PAN2 --- PAN3
pAbp -> PAN3 (binding/association)

## Genes
129231202: ATP-dependent 6-phosphofructokinase-like [K00850; EC 2.7.1.11]
129232198: ATP-dependent 6-phosphofructokinase-like [K00850; EC 2.7.1.11]
PNPase (129223750): polyribonucleotide nucleotidyltransferase 1, mitochondrial-like isoform X1 [K00962; EC 2.7.7.8]
129220238: pre-piRNA 3'-exonuclease trimmer-like isoform X1 [K01148; EC 3.1.13.4]
129220334: poly(A)-specific ribonuclease PARN-like [K01148; EC 3.1.13.4]
Eno (129224438): enolase-like [K01689; EC 4.2.1.11]
129219453: terminal nucleotidyltransferase 4A-like isoform X1 [K03514; EC 2.7.7.19]
129229284: terminal nucleotidyltransferase 4B-like [K03514; EC 2.7.7.19]
Rrp4 (129226916): exosome complex component RRP4 [K03679]
Hsc70-5 (129225747): molecular chaperone DnaK [K04043]
129222861: LOW QUALITY PROTEIN: heat shock protein 60A-like [K04077; EC 5.6.1.7]
129223738: CCR4-NOT transcription complex subunit 4-like isoform X1 [K10643; EC 2.3.2.27]
129227064: CCR4-NOT transcription complex subunit 4-like isoform X1 [K10643; EC 2.3.2.27]
PAN2 (129225606): PAN2-PAN3 deadenylation complex catalytic subunit PAN2-like [K12571; EC 3.1.13.4]
PAN3 (129227454): PAB-dependent poly(A)-specific ribonuclease subunit 3 [K12572]
Not3 (129225806): CCR4-NOT transcription complex subunit 3-like isoform X1 [K12580]
129216056: m7GpppX diphosphatase-like [K12584; EC 3.6.1.59]
129227746: m7GpppX diphosphatase-like [K12584; EC 3.6.1.59]
129232737: m7GpppX diphosphatase-like [K12584; EC 3.6.1.59]
Dis3 (129225563): exosome complex exonuclease DIS3/RRP44 [K12585; EC 3.1.13.-]
129216645: exosome complex component MTR3 [K12587]
Rrp42 (129222186): exosome complex component RRP42 [K12589]
Rrp46 (129222665): exosome complex component RRP46 [K12590]
Rrp6 (129221905): exosome complex exonuclease RRP6 [K12591; EC 3.1.13.-]
Rrp47 (129226293): exosome complex protein LRP1 [K12592]
Mpp6 (129224501): M-phase phosphoprotein 6, animal type [K12593]
Mtr4 (129225202): exosome RNA helicase MTR4-like [K12598; EC 5.6.2.6]
129220723: SKI2 subunit of superkiller complex protein-like [K12599; EC 5.6.2.6]
129221292: SKI2 subunit of superkiller complex protein-like [K12599; EC 5.6.2.6]
129230668: superkiller protein 3 [K12600]
129227496: WD repeat-containing protein 61 [K12602]
129221189: CCR4-NOT transcription complex subunit 6-like [K12603; EC 3.1.13.4]
Not1 (129225121): CCR4-NOT transcription complex subunit 1 [K12604]
129225209: CCR4-NOT transcription complex subunit 2 [K12605]
Rcd-1 (129222034): CCR4-NOT transcription complex subunit 9 [K12606]
Not10 (129219922): CCR4-NOT transcription complex subunit 10 [K12607]
DCP2 (129223934): m7GpppN-mRNA hydrolase-like [K12613; EC 3.6.1.62]
me31B (129224898): ATP-dependent RNA helicase me31b-like isoform X1 [K12614; EC 5.6.2.7]
Edc3 (129229486): enhancer of mRNA-decapping protein 3 [K12615]
Patr-1 (129217097): DNA topoisomerase 2-associated protein PAT1 [K12617]
Rat1 (129235175): 5'-3' exoribonuclease 2 [K12619; EC 3.1.13.-]
129222402: U6 snRNA-associated Sm-like protein LSm2 [K12621]
LSm3 (129225107): U6 snRNA-associated Sm-like protein LSm3 [K12622]
129224002: U6 snRNA-associated Sm-like protein LSm4 [K12623]
129217039: U6 snRNA-associated Sm-like protein LSm5 [K12624]
129221237: U6 snRNA-associated Sm-like protein LSm6 [K12625]
LSm7 (129228149): U6 snRNA-associated Sm-like protein LSm7 [K12626]
129221180: U6 snRNA-associated Sm-like protein LSm8 [K12627]
pAbp (129222031): polyadenylate-binding protein [K13126]
129225612: U8 snoRNA-decapping enzyme-like [K16855; EC 3.6.1.62, 3.6.1.64]
129226501: U8 snoRNA-decapping enzyme-like [K16855; EC 3.6.1.62, 3.6.1.64]
129220490: DIS3-like exonuclease 1 [K18681; EC 3.1.13.-]
